MapMan bin: 4 > 6 > 7 > 6 > 2
Species: Solanum tuberosum
Database: MapMan bin assignment (Mercator4 v7, UniTato)
Identifier: 4.6.7.6.2
Parent bin: 4 > 6 > 7 > 6

Genes assigned to this bin (1):
- Soltu.DM.01G045400
